Organism: Cicer arietinum ICC4958
Source: Carietinum_icc4958Cyc enzyme list, placed on PMN pathways by enzyme name (computationally predicted pathway/genome database)

Reaction steps:
1. methylglyoxal + glutathione => (R)-S-lactoylglutathione (EC 4.4.1.5)
   enzyme: glyoxalase I, encoded by Ca_13106, Ca_23416, Ca_14622, Ca_02224, Ca_15748, Ca_16878, Ca_20619, Ca_29467, Ca_21663, Ca_18304, Ca_22054, Ca_18402, Ca_22210, Ca_23071
2. (R)-S-lactoylglutathione + H2O => H+ + glutathione + (R)-lactate (EC 3.1.2.6)
   enzyme: Hydroxyacylglutathione hydrolase, encoded by Ca_03842, Ca_29073, Ca_03927, Ca_10616, Ca_11808, Ca_18712
3. (R)-lactate + 2 oxidized c-type cytochrome => pyruvate + 2 reduced c-type cytochrome + 2 H+ (EC 1.1.2.4)
   enzyme: lactate dehydrogenase, encoded by Ca_07939

Genes (21): Ca_13106, Ca_23416, Ca_14622, Ca_02224, Ca_15748, Ca_16878, Ca_20619, Ca_29467, Ca_21663, Ca_18304, Ca_22054, Ca_18402, Ca_22210, Ca_23071, Ca_03842, Ca_29073, Ca_03927, Ca_10616, Ca_11808, Ca_18712, Ca_07939

Pathway name: methylglyoxal degradation VIII

Identifier: PWY-5386-1
Synonyms: glyoxalase pathway; methylglyoxal catabolism
Pathway class: Aldehyde Degradation; Methylglyoxal Detoxification
Evidence in the reference record: computational, experimental
References: PMID 8824231, 9261170

Summary (from the reference record of this pathway):
Methylglyoxal is toxic compound that is formed as a by-product of glycolysis from triose phosphates through the action of triose-phosphate isomerase. One route by which methylglyoxal can be catabolized is a glyoxalase system in which methylglyoxal is condensed with glutathione to give S-D-lactoylglutathione by the action of glyoxalase I (GLO1) [PMID 8824231], and the glutathione thiolester is then hydrolyzed to lactic acid and glutathione by glyoxalase II (GLO2 and GLO4) [PMID 9261170]. The GLO2 gene is expressed on both glucose and glycerol and the active Glo2p protein is localized in the cytoplasm. The GLO4 gene is only active on glycerol and the active Glo4p is localized in the mitochondrial matrix [PMID 9261170]. Deletion of either GLO1 or GLO2 and GLO4 results in increased sensitivity to exogenous methylglyoxal [PMID 8824231][PMID 9261170].
